Proteasomal Pup-dependent pathway in Nesterenkonia aurantiaca

Class: Protein degradation. Proteins placed by automatic annotation (unreviewed entries).

Other members. Genes: pafA (EV640_11027, A0A4R7FX49), pup (EV640_11026, A0A4V3EBR3)
